3-chlorocatechol degradation in Paraburkholderia franconis

Class: Aromatic compound metabolism. Proteins placed by automatic annotation (unreviewed entries).

Other members. Genes: GCT13_01565 (A0A7X1N5Y2), GCT13_42665 (A0A7X1NJX2)
